One subsystem of EMBL GEMs Arthrobacter enclensis NIO 1008, a genome-scale metabolic model of Arthrobacter enclensis NIO 1008: 9 reactions and 4 genes.
The model file names no subsystems; reactions are grouped by the subsystem or pathway that their identifiers have in BiGG, VMH, KEGG or MetaCyc, so a group may be only a fragment of its pathway.

reaction | equation | compartment | EC | gene rule | PMID
Murein D,D-endopeptidase (murein5px4p) (periplasm) | H2O + Two disacharide linked murein units, pentapeptide crosslinked tetrapeptide (A2pm->D-ala) (middle of chain) -> Two linked disacharide pentapeptide and tetrapeptide murein units (uncrosslinked, middle of chain) | periplasm | - | WP_058268482.1 | -
Murein D,D-endopeptidase (murein4px4px4p) (periplasm) | H2O + Three disacharide linked murein units (tetrapeptide crosslinked tetrapeptide (A2pm->D-ala) & tetrapeptide corsslinked tetrapeptide (A2pm->D-ala)) (middle of chain) -> Three disacharide linked murein units (tetrapeptide crosslinked tetrapeptide (A2pm->D-ala), one uncrosslinked tetrapaptide) (middle of chain) | periplasm | - | WP_058268482.1 | -
Murein lytic transglycosylase (murein4px4p4p) (periplasm) | Three disacharide linked murein units (tetrapeptide crosslinked tetrapeptide (A2pm->D-ala), one uncrosslinked tetrapaptide) (middle of chain) -> N-Acetyl-D-glucosamine(anhydrous)N-Acetylmuramyl-tetrapeptide + Two disacharide linked murein units, tetrapeptide corsslinked tetrapeptide (A2pm->D-ala) (middle of chain) | periplasm | - | WP_058267033.1 | -
N-Acetyl-D-glucosamine(anhydrous)N-Acetylmuramyl-tetrapeptide L,D-carboxypeptidase (periplasmic) | N-Acetyl-D-glucosamine(anhydrous)N-Acetylmuramyl-tetrapeptide + H2O -> D-Alanine + N-Acetyl-D-glucosamine(anhydrous)N-Acetylmuramyl-tripeptide | periplasm | - | - | -
N-Acetyl-D-glucosamine(anhydrous)N-Acetylmuramyl-tripeptide amidase (periplasm) | N-Acetyl-D-glucosamine(anhydrous)N-Acetylmuramyl-tripeptide + H2O -> L-alanine-D-glutamate-meso-2,6-diaminoheptanedioate + N-Acetyl-D-glucosamine(anhydrous)N-Acetylmuramic acid | periplasm | - | - | -
Murein D,D-endopeptidase (murein4px4p) (periplasm) | H2O + Two disacharide linked murein units, tetrapeptide corsslinked tetrapeptide (A2pm->D-ala) (middle of chain) -> Two linked disacharide tetrapeptide murein units (uncrosslinked, middle of chain) | periplasm | - | WP_058268482.1 | -
Murein lytic transglycosylase (murein4p4p) (periplasm) | Two linked disacharide tetrapeptide murein units (uncrosslinked, middle of chain) -> 2 N-Acetyl-D-glucosamine(anhydrous)N-Acetylmuramyl-tetrapeptide | periplasm | - | WP_058267033.1 | -
Murein L,D-endopeptidase (murein5px3p) (periplasm) | H2O + Two disacharide linked murein units, pentapeptide corsslinked tripeptide (A2pm->A2pm) (middle of chain) -> Two linked disacharide pentapeptide and tripeptide murein units (uncrosslinked, middle of chain) | periplasm | - | WP_058269160.1 or WP_058269549.1 | -
Murein lytic transglycosylase (murein4p3p) (periplasm) | Two linked disacharide tetrapeptide and tripeptide murein units (uncrosslinked, middle of chain) -> N-Acetyl-D-glucosamine(anhydrous)N-Acetylmuramyl-tripeptide + N-Acetyl-D-glucosamine(anhydrous)N-Acetylmuramyl-tetrapeptide | periplasm | - | WP_058267033.1 | -

Genes: WP_058268482.1, WP_058269160.1, WP_058269549.1, WP_058267033.1

Subsystem: Murein Recycling